L-proline degradation into L-glutamate in Neolewinella litorea

Class: Amino-acid degradation. Proteins placed by automatic annotation (unreviewed entries).

Sub-pathway: L-glutamate from L-proline
Step 2 of 2: L-glutamate gamma-semialdehyde dehydrogenase (EC 1.2.1.88). Genes: pruA (E4021_04125, A0A4S4NRF3)
  L-glutamate 5-semialdehyde + NAD(+) + H2O = L-glutamate + NADH + 2 H(+) [RHEA:30235]
